Phosphatidylglycerol biosynthesis in Laetiporus sulphureus 93-53

Class: Phospholipid metabolism. Proteins placed by automatic annotation (unreviewed entries).

Sub-pathway: phosphatidylglycerol from CDP-diacylglycerol
Step 1 of 2: CDP-diacylglycerol--glycerol-3-phosphate 1-phosphatidyltransferase (EC 2.7.8.5). Genes: LAESUDRAFT_695219 (A0A165FYF3)
  a CDP-1,2-diacyl-sn-glycerol + sn-glycerol 3-phosphate = a 1,2-diacyl-sn-glycero-3-phospho-(1'-sn-glycero-3'-phosphate) + CMP + H(+) [RHEA:12593]
